Solute transport > carrier-mediated transport > DMT superfamily > solute transporter (NIPA)
Carica papaya, MapMan bin assignment (PLAZA 5.0)

Identifier: 24.2.1.4
Parent bin: Solute transport > carrier-mediated transport > DMT superfamily

Genes assigned to this bin (6):
Cpa.g.sc37.71, Cpa.g.sc37.184, Cpa.g.sc83.33, Cpa.g.sc66.52, Cpa.g.sc70.39, Cpa.g.sc7.160
